Glycerol fermentation in Amorphotheca resinae ATCC 22711

Class: Polyol metabolism. Proteins placed by automatic annotation (unreviewed entries).

Sub-pathway: glycerone phosphate from glycerol (oxidative route)
Step 2 of 2: glycerone kinase (EC 2.7.1.29); triokinase (EC 2.7.1.28). Genes: M430DRAFT_125110 (A0A2T3AWV7)
  dihydroxyacetone + ATP = dihydroxyacetone phosphate + ADP + H(+) [RHEA:15773]
  D-glyceraldehyde + ATP = D-glyceraldehyde 3-phosphate + ADP + H(+) [RHEA:13941]
